L-kynurenine degradation in Pleionea mediterranea

Class: Amino-acid degradation. Proteins placed by automatic annotation (unreviewed entries).

Sub-pathway: L-alanine and anthranilate from L-kynurenine
Step 1 of 1: kynureninase (EC 3.7.1.3). Genes: kynU (C8D97_102254, A0A316FYT3)
  L-kynurenine + H2O = anthranilate + L-alanine + H(+) [RHEA:16813]
  3-hydroxy-L-kynurenine + H2O = 3-hydroxyanthranilate + L-alanine + H(+) [RHEA:25143]
Step 1 of 1: kynureninase (EC 3.7.1.3). Genes: kynU (C8D97_11432, A0A316FCZ3)
  3-hydroxy-L-kynurenine + H2O = 3-hydroxyanthranilate + L-alanine + H(+) [RHEA:25143]
  L-kynurenine + H2O = anthranilate + L-alanine + H(+) [RHEA:16813]
